Cell Envelope Biosynthesis in Tolumonas auensis DSM 9187
Subsystem of EMBL GEMs Tolumonas auensis DSM 9187, a genome-scale metabolic model of Tolumonas auensis DSM 9187. It holds 96 reactions and 39 genes.
The model file names no subsystems; reactions are grouped by the subsystem or pathway that their identifiers have in BiGG, VMH, KEGG or MetaCyc, so a group may be only a fragment of its pathway.

1. 3-oxoacyl-[acyl-carrier-protein] reductase (n-C4:0) (3OAR40), EC 1.1.1.100
   Acetoacetyl-ACP + H+ + NADPH <=> (3R)-3-Hydroxyacyl-[acyl-carrier protein] + NADP+  (cytosol)
   Genes: WP_015879259.1 or WP_015879517.1

2. 3-hydroxyacyl-[acyl-carrier-protein] dehydratase (n-C4:0) (3HAD40), EC 4.2.1.58
   (3R)-3-Hydroxyacyl-[acyl-carrier protein] => But-2-enoyl-[acyl-carrier protein] + H2O  (cytosol)
   Genes: WP_015879167.1 or WP_041609489.1

3. Enoyl-[acyl-carrier-protein] reductase (NADPH) (n-C4:0) (EAR40y), EC 2.3.1.86
   But-2-enoyl-[acyl-carrier protein] + H+ + NADPH => Butyryl-ACP (n-C4:0ACP) + NADP+  (cytosol)

4. 3-oxoacyl-[acyl-carrier-protein] synthase (n-C6:0) (3OAS60), EC 2.3.1.86
   Butyryl-ACP (n-C4:0ACP) + H+ + Malonyl-[acyl-carrier protein] => 3-Oxohexanoyl-[acyl-carrier protein] + Acyl carrier protein + CO2  (cytosol)
   Genes: WP_015878655.1 or WP_015879070.1 or WP_015879257.1

5. 3-oxoacyl-[acyl-carrier-protein] reductase (n-C6:0) (3OAR60), EC 2.3.1.86
   3-Oxohexanoyl-[acyl-carrier protein] + H+ + NADPH <=> (R)-3-Hydroxyhexanoyl-[acyl-carrier protein] + NADP+  (cytosol)
   Genes: WP_015879259.1 or WP_015879517.1

6. 3-hydroxyacyl-[acyl-carrier-protein] dehydratase (n-C6:0) (3HAD60), EC 4.2.1.59
   (R)-3-Hydroxyhexanoyl-[acyl-carrier protein] => H2O + Trans-Hex-2-enoyl-[acyl-carrier protein]  (cytosol)
   Genes: WP_015879167.1 or WP_041609489.1

7. Enoyl-[acyl-carrier-protein] reductase (NADH) (n-C6:0) (EAR60x), EC 2.3.1.-
   H+ + NADH + Trans-Hex-2-enoyl-[acyl-carrier protein] => Hexanoyl-ACP (n-C6:0ACP) + NAD+  (cytosol)

8. 3-oxoacyl-[acyl-carrier-protein] synthase (n-C8:0) (3OAS80), EC 2.3.1.86
   H+ + Hexanoyl-ACP (n-C6:0ACP) + Malonyl-[acyl-carrier protein] => 3-Oxooctanoyl-[acyl-carrier protein] + Acyl carrier protein + CO2  (cytosol)
   Genes: WP_015878655.1 or WP_015879070.1 or WP_015879257.1

9. 3-oxoacyl-[acyl-carrier-protein] reductase (n-C8:0) (3OAR80), EC 2.3.1.86
   3-Oxooctanoyl-[acyl-carrier protein] + H+ + NADPH <=> (R)-3-Hydroxyoctanoyl-[acyl-carrier protein] + NADP+  (cytosol)
   Genes: WP_015879259.1 or WP_015879517.1

10. 3-hydroxyacyl-[acyl-carrier-protein] dehydratase (n-C8:0) (3HAD80), EC 4.2.1.59
   (R)-3-Hydroxyoctanoyl-[acyl-carrier protein] => H2O + Trans-Oct-2-enoyl-[acyl-carrier protein]  (cytosol)
   Genes: WP_015879167.1 or WP_041609489.1

11. Enoyl-[acyl-carrier-protein] reductase (NADH) (n-C8:0) (EAR80x), EC 2.3.1.-
   H+ + NADH + Trans-Oct-2-enoyl-[acyl-carrier protein] => NAD+ + Octanoyl-ACP (n-C8:0ACP)  (cytosol)

12. 3-oxoacyl-[acyl-carrier-protein] synthase (n-C10:0) (3OAS100), EC 2.3.1.86
   H+ + Malonyl-[acyl-carrier protein] + Octanoyl-ACP (n-C8:0ACP) => 3-Oxodecanoyl-[acyl-carrier protein] + Acyl carrier protein + CO2  (cytosol)
   Genes: WP_015878655.1 or WP_015879070.1 or WP_015879257.1

13. 3-oxoacyl-[acyl-carrier-protein] reductase (n-C10:0) (3OAR100), EC 2.3.1.86
   3-Oxodecanoyl-[acyl-carrier protein] + H+ + NADPH <=> (R)-3-Hydroxydecanoyl-[acyl-carrier protein] + NADP+  (cytosol)
   Genes: WP_015879259.1 or WP_015879517.1

14. 3-hydroxyacyl-[acyl-carrier-protein] dehydratase (n-C10:0) (3HAD100), EC 4.2.1.59
   (R)-3-Hydroxydecanoyl-[acyl-carrier protein] => H2O + Trans-Dec-2-enoyl-[acyl-carrier protein]  (cytosol)
   Genes: WP_015879167.1 or WP_041609489.1

15. Trans-2-decenoyl-ACP isomerase (T2DECAI)
   Trans-Dec-2-enoyl-[acyl-carrier protein] <=> Cis-dec-3-enoyl-[acyl-carrier protein] (n-C10:1)  (cytosol)
   Genes: WP_041609489.1

16. 3-oxoacyl-[acyl-carrier-protein] synthase (n-C12:1) (3OAS121), EC 2.3.1.41
   Cis-dec-3-enoyl-[acyl-carrier protein] (n-C10:1) + H+ + Malonyl-[acyl-carrier protein] => 3-oxo-cis-dodec-5-enoyl-[acyl-carrier protein] + Acyl carrier protein + CO2  (cytosol)
   Genes: WP_015878655.1 or WP_015879070.1

17. 3-oxoacyl-[acyl-carrier-protein] reductase (n-C12:1) (3OAR121), EC 1.1.1.100
   3-oxo-cis-dodec-5-enoyl-[acyl-carrier protein] + H+ + NADPH => (R)-3-hydroxy-cis-dodec-5-enoyl-[acyl-carrier protein] + NADP+  (cytosol)
   Genes: WP_015879259.1 or WP_015879517.1

18. 3-hydroxyacyl-[acyl-carrier-protein] dehydratase (n-C12:1) (3HAD121), EC 4.2.1.61
   (R)-3-hydroxy-cis-dodec-5-enoyl-[acyl-carrier protein] => H2O + Trans-3-cis-5-dodecenoyl-[acyl-carrier protein]  (cytosol)
   Genes: WP_015879167.1 or WP_041609489.1

19. Enoyl-[acyl-carrier-protein] reductase (NADH) (n-C12:1) (EAR121x), EC 1.3.1.9
   H+ + NADH + Trans-3-cis-5-dodecenoyl-[acyl-carrier protein] => Cis-dodec-5-enoyl-[acyl-carrier protein] (n-C12:1) + NAD+  (cytosol)

20. 3-oxoacyl-[acyl-carrier-protein] synthase (n-C14:1) (3OAS141), EC 2.3.1.41
   Cis-dodec-5-enoyl-[acyl-carrier protein] (n-C12:1) + H+ + Malonyl-[acyl-carrier protein] => 3-oxo-cis-myristol-7-eoyl-[acyl-carrier protein] + Acyl carrier protein + CO2  (cytosol)
   Genes: WP_015878655.1 or WP_015879070.1

21. 3-oxoacyl-[acyl-carrier-protein] reductase (n-C14:1) (3OAR141), EC 1.1.1.100
   3-oxo-cis-myristol-7-eoyl-[acyl-carrier protein] + H+ + NADPH => (R)-3-hydroxy-cis-myristol-7-eoyl-[acyl-carrier protein] + NADP+  (cytosol)
   Genes: WP_015879259.1 or WP_015879517.1

22. 3-hydroxyacyl-[acyl-carrier-protein] dehydratase (n-C14:1) (3HAD141), EC 4.2.1.61
   (R)-3-hydroxy-cis-myristol-7-eoyl-[acyl-carrier protein] => H2O + Trans-3-cis-7-myristoleoyl-[acyl-carrier protein]  (cytosol)
   Genes: WP_015879167.1 or WP_041609489.1

23. Enoyl-[acyl-carrier-protein] reductase (NADH) (n-C14:1) (EAR141x), EC 1.3.1.9
   H+ + NADH + Trans-3-cis-7-myristoleoyl-[acyl-carrier protein] => NAD+ + Cis-tetradec-7-enoyl-[acyl-carrier protein] (n-C14:1)  (cytosol)

24. 3-oxoacyl-[acyl-carrier-protein] synthase (n-C16:1) (3OAS161), EC 2.3.1.41
   H+ + Malonyl-[acyl-carrier protein] + Cis-tetradec-7-enoyl-[acyl-carrier protein] (n-C14:1) => 3-oxo-cis-palm-9-eoyl-[acyl-carrier protein] + Acyl carrier protein + CO2  (cytosol)
   Genes: WP_015878655.1 or WP_015879070.1

25. 3-oxoacyl-[acyl-carrier-protein] reductase (n-C16:1) (3OAR161), EC 1.1.1.100
   3-oxo-cis-palm-9-eoyl-[acyl-carrier protein] + H+ + NADPH => (R)-3-hydroxy-cis-palm-9-eoyl-[acyl-carrier protein] + NADP+  (cytosol)
   Genes: WP_015879259.1 or WP_015879517.1

26. 3-hydroxyacyl-[acyl-carrier-protein] dehydratase (n-C16:1) (3HAD161), EC 4.2.1.61
   (R)-3-hydroxy-cis-palm-9-eoyl-[acyl-carrier protein] => H2O + Trans-3-cis-9-palmitoleoyl-[acyl-carrier protein]  (cytosol)
   Genes: WP_015879167.1 or WP_041609489.1

27. Enoyl-[acyl-carrier-protein] reductase (NADH) (n-C16:1) (EAR161x), EC 1.3.1.9
   H+ + NADH + Trans-3-cis-9-palmitoleoyl-[acyl-carrier protein] => Cis-hexadec-9-enoyl-[acyl-carrier protein] (n-C16:1) + NAD+  (cytosol)

28. 3-oxoacyl-[acyl-carrier-protein] synthase (n-C18:1) (3OAS181), EC 2.3.1.179
   H+ + Cis-hexadec-9-enoyl-[acyl-carrier protein] (n-C16:1) + Malonyl-[acyl-carrier protein] => 3-oxo-cis-vacc-11-enoyl-[acyl-carrier protein] + Acyl carrier protein + CO2  (cytosol)
   Genes: WP_015878655.1 or WP_015879070.1 or WP_015879257.1

29. 3-oxoacyl-[acyl-carrier-protein] reductase (n-C18:1) (3OAR181), EC 1.1.1.100
   3-oxo-cis-vacc-11-enoyl-[acyl-carrier protein] + H+ + NADPH => (R)-3-hydroxy-cis-vacc-11-enoyl-[acyl-carrier protein] + NADP+  (cytosol)
   Genes: WP_015879259.1 or WP_015879517.1

30. 3-hydroxyacyl-[acyl-carrier-protein] dehydratase (n-C18:1) (3HAD181), EC 4.2.1.61
   (R)-3-hydroxy-cis-vacc-11-enoyl-[acyl-carrier protein] => H2O + Trans-3-cis-11-vacceoyl-[acyl-carrier protein]  (cytosol)
   Genes: WP_015879167.1 or WP_041609489.1

31. Enoyl-[acyl-carrier-protein] reductase (NADH) (n-C18:1) (EAR181x), EC 1.3.1.9
   H+ + NADH + Trans-3-cis-11-vacceoyl-[acyl-carrier protein] => NAD+ + Cis-octadec-11-enoyl-[acyl-carrier protein] (n-C18:1)  (cytosol)

32. Acyl-[acyl-carrier-protein] synthetase (n-C14:0) (AACPS1), EC 6.2.1.20
   Acyl carrier protein + ATP + Tetradecanoate (n-C14:0) => AMP + Myristoyl-ACP (n-C14:0ACP) + Diphosphate  (cytosol)
   Genes: WP_015879018.1 or WP_015880208.1

33. 3-oxoacyl-[acyl-carrier-protein] synthase (n-C16:0) (3OAS160), EC 2.3.1.86
   H+ + Malonyl-[acyl-carrier protein] + Myristoyl-ACP (n-C14:0ACP) => 3-Oxohexadecanoyl-[acyl-carrier protein] + Acyl carrier protein + CO2  (cytosol)
   Genes: WP_015878655.1 or WP_015879070.1 or WP_015879257.1

34. 3-oxoacyl-[acyl-carrier-protein] reductase (n-C16:0) (3OAR160), EC 2.3.1.86
   3-Oxohexadecanoyl-[acyl-carrier protein] + H+ + NADPH <=> R-3-hydroxypalmitoyl-[acyl-carrier protein] + NADP+  (cytosol)
   Genes: WP_015879259.1 or WP_015879517.1

35. 3-hydroxyacyl-[acyl-carrier-protein] dehydratase (n-C16:0) (3HAD160), EC 4.2.1.59
   R-3-hydroxypalmitoyl-[acyl-carrier protein] => H2O + Trans-Hexadec-2-enoyl-[acyl-carrier protein]  (cytosol)
   Genes: WP_015879167.1 or WP_041609489.1

36. Enoyl-[acyl-carrier-protein] reductase (NADH) (n-C16:0) (EAR160x), EC 1.3.1.9
   H+ + NADH + Trans-Hexadec-2-enoyl-[acyl-carrier protein] => NAD+ + Palmitoyl-ACP (n-C16:0ACP)  (cytosol)

37. 3-oxoacyl-[acyl-carrier-protein] synthase (n-C18:0) (3OAS180), EC 2.3.1.41
   H+ + Malonyl-[acyl-carrier protein] + Palmitoyl-ACP (n-C16:0ACP) => 3-Oxooctadecanoyl-[acyl-carrier protein] + Acyl carrier protein + CO2  (cytosol)
   Genes: WP_015878655.1 or WP_015879070.1 or WP_015879257.1

38. 3-oxoacyl-[acyl-carrier-protein] reductase (n-C18:0) (3OAR180), EC 1.1.1.100
   3-Oxooctadecanoyl-[acyl-carrier protein] + H+ + NADPH <=> (R)-3-Hydroxyoctadecanoyl-[acyl-carrier protein] + NADP+  (cytosol)
   Genes: WP_015879259.1 or WP_015879517.1

39. 3-hydroxyacyl-[acyl-carrier-protein] dehydratase (n-C18:0) (3HAD180), EC 4.2.1.61
   (R)-3-Hydroxyoctadecanoyl-[acyl-carrier protein] => H2O + Trans-octadec-2-enoyl-[acyl-carrier protein]  (cytosol)
   Genes: WP_015879167.1 or WP_041609489.1

40. Enoyl-[acyl-carrier-protein] reductase (NADH) (n-C18:0) (EAR180x), EC 1.3.1.9
   H+ + NADH + Trans-octadec-2-enoyl-[acyl-carrier protein] => NAD+ + Octadecanoyl-ACP (n-C18:0ACP)  (cytosol)

41. Acyl-[acyl-carrier-protein] synthetase  (n-C14:1) (AACPS2), EC 6.2.1.20
   Acyl carrier protein + ATP + Tetradecenoate (n-C14:1) => AMP + Diphosphate + Cis-tetradec-7-enoyl-[acyl-carrier protein] (n-C14:1)  (cytosol)
   Genes: WP_015879018.1 or WP_015880208.1

42. Acyl-[acyl-carrier-protein] synthetase  (n-C16:0) (AACPS3), EC 6.2.1.20
   Acyl carrier protein + ATP + Hexadecanoate (n-C16:0) => AMP + Palmitoyl-ACP (n-C16:0ACP) + Diphosphate  (cytosol)
   Genes: WP_015879018.1 or WP_015880208.1

43. Acyl-[acyl-carrier-protein] synthetase  (n-C16:1) (AACPS4)
   Acyl carrier protein + ATP + Hexadecenoate (n-C16:1) => AMP + Cis-hexadec-9-enoyl-[acyl-carrier protein] (n-C16:1) + Diphosphate  (cytosol)
   Genes: WP_015879018.1 or WP_015880208.1

44. Acyl-[acyl-carrier-protein] synthetase  (n-C18:1) (AACPS5)
   Acyl carrier protein + ATP + Octadecenoate (n-C18:1) => AMP + Cis-octadec-11-enoyl-[acyl-carrier protein] (n-C18:1) + Diphosphate  (cytosol)
   Genes: WP_015879018.1 or WP_015880208.1

45. Acyl-[acyl-carrier-protein] synthetase  (n-C18:0) (AACPS6), EC 6.2.1.20
   Acyl carrier protein + ATP + Octadecanoate (n-C18:0) => AMP + Octadecanoyl-ACP (n-C18:0ACP) + Diphosphate  (cytosol)
   Genes: WP_015879018.1 or WP_015880208.1

46. Acyl-[acyl-carrier-protein] synthetase  (n-C12:0) (AACPS7), EC 6.2.1.
   Acyl carrier protein + ATP + Dodecanoate (n-C12:0) => AMP + Dodecanoyl-ACP (n-C12:0ACP) + Diphosphate  (cytosol)
   Genes: WP_015879018.1 or WP_015880208.1

47. 3-oxoacyl-[acyl-carrier-protein] synthase (n-C14:0) (3OAS140), EC 2.3.1.86
   Dodecanoyl-ACP (n-C12:0ACP) + H+ + Malonyl-[acyl-carrier protein] => 3-Oxotetradecanoyl-[acyl-carrier protein] + Acyl carrier protein + CO2  (cytosol)
   Genes: WP_015878655.1 or WP_015879070.1 or WP_015879257.1

48. 3-oxoacyl-[acyl-carrier-protein] reductase (n-C14:0) (3OAR140), EC 2.3.1.86
   3-Oxotetradecanoyl-[acyl-carrier protein] + H+ + NADPH <=> (R)-3-Hydroxytetradecanoyl-[acyl-carrier protein] + NADP+  (cytosol)
   Genes: WP_015879259.1 or WP_015879517.1

49. 3-hydroxyacyl-[acyl-carrier-protein] dehydratase (n-C14:0) (3HAD140), EC 4.2.1.59
   (R)-3-Hydroxytetradecanoyl-[acyl-carrier protein] => H2O + Trans-Tetradec-2-enoyl-[acyl-carrier protein]  (cytosol)
   Genes: WP_015879167.1 or WP_041609489.1

50. Enoyl-[acyl-carrier-protein] reductase (NADH) (n-C14:0) (EAR140x), EC 2.3.1.-
   H+ + NADH + Trans-Tetradec-2-enoyl-[acyl-carrier protein] => Myristoyl-ACP (n-C14:0ACP) + NAD+  (cytosol)

51. Acyl-[acyl-carrier-protein] synthetase  (n-C10:0) (AACPS8), EC 6.2.1.20
   Acyl carrier protein + ATP + Decanoate (n-C10:0) => AMP + Decanoyl-ACP (n-C10:0ACP) + Diphosphate  (cytosol)
   Genes: WP_015879018.1 or WP_015880208.1

52. 3-oxoacyl-[acyl-carrier-protein] synthase (n-C12:0) (3OAS120), EC 2.3.1.86
   Decanoyl-ACP (n-C10:0ACP) + H+ + Malonyl-[acyl-carrier protein] => 3-Oxododecanoyl-[acyl-carrier protein] + Acyl carrier protein + CO2  (cytosol)
   Genes: WP_015878655.1 or WP_015879070.1 or WP_015879257.1

53. 3-oxoacyl-[acyl-carrier-protein] reductase (n-C12:0) (3OAR120), EC 2.3.1.86
   3-Oxododecanoyl-[acyl-carrier protein] + H+ + NADPH <=> (R)-3-Hydroxydodecanoyl-[acyl-carrier protein] + NADP+  (cytosol)
   Genes: WP_015879259.1 or WP_015879517.1

54. 3-hydroxyacyl-[acyl-carrier-protein] dehydratase (n-C12:0) (3HAD120), EC 4.2.1.59
   (R)-3-Hydroxydodecanoyl-[acyl-carrier protein] => H2O + Trans-Dodec-2-enoyl-[acyl-carrier protein]  (cytosol)
   Genes: WP_015879167.1 or WP_041609489.1

55. Enoyl-[acyl-carrier-protein] reductase (NADH) (n-C12:0) (EAR120x), EC 2.3.1.-
   H+ + NADH + Trans-Dodec-2-enoyl-[acyl-carrier protein] => Dodecanoyl-ACP (n-C12:0ACP) + NAD+  (cytosol)

56. Acyl-[acyl-carrier-protein] synthetase  (n-C8:0) (AACPS9), EC 6.2.1.
   Acyl carrier protein + ATP + Octanoate (n-C8:0) => AMP + Octanoyl-ACP (n-C8:0ACP) + Diphosphate  (cytosol)
   Genes: WP_015879018.1 or WP_015880208.1

57. Enoyl-[acyl-carrier-protein] reductase (NADPH) (n-C16:1) (EAR161y), EC 1.3.1.10
   H+ + NADPH + Trans-3-cis-9-palmitoleoyl-[acyl-carrier protein] => Cis-hexadec-9-enoyl-[acyl-carrier protein] (n-C16:1) + NADP+  (cytosol)

58. D-alanine-D-alanine ligase (reversible) (ALAALAr), EC 6.3.2.4
   2 D-Alanine + ATP <=> ADP + D-Alanyl-D-alanine + H+ + Phosphate  (cytosol)
   Genes: WP_012728461.1

59. UDP-N-acetylmuramoyl-L-alanyl-D-glutamyl-meso-2,6-diaminopimeloyl-D-alanyl-D-alanine synthetase (UGMDDS), EC 6.3.2.10
   D-Alanyl-D-alanine + ATP + UDP-N-acetylmuramoyl-L-alanyl-D-gamma-glutamyl-meso-2,6-diaminopimelate => ADP + H+ + Phosphate + UDP-N-acetylmuramoyl-L-alanyl-D-glutamyl-meso-2,6-diaminopimeloyl-D-alanyl-D-alanine  (cytosol)
   Genes: WP_012728749.1

60. Phospho-N-acetylmuramoyl-pentapeptide-transferase (meso-2,6-diaminopimelate) (PAPPT3), EC 2.7.8.13
   Undecaprenyl phosphate + UDP-N-acetylmuramoyl-L-alanyl-D-glutamyl-meso-2,6-diaminopimeloyl-D-alanyl-D-alanine => Undecaprenyl-diphospho-N-acetylmuramoyl-L-alanyl-D-glutamyl-meso-2,6-diaminopimeloyl-D-alanyl-D-alanine + UMP  (cytosol)
   Genes: WP_012728750.1

61. UDP-N-acetylglucosamine-N-acetylmuramyl-(pentapeptide)pyrophosphoryl-undecaprenol N-acetylglucosamine transferase (UAGPT3), EC 2.4.1.227
   UDP-N-acetyl-D-glucosamine + Undecaprenyl-diphospho-N-acetylmuramoyl-L-alanyl-D-glutamyl-meso-2,6-diaminopimeloyl-D-alanyl-D-alanine => H+ + Undecaprenyl-diphospho-N-acetylmuramoyl-(N-acetylglucosamine)-L-ala-D-glu-meso-2,6-diaminopimeloyl-D-ala-D-ala + UDP  (cytosol)
   Genes: WP_012728753.1

62. Ethanolamine ammonia-lyase (ETHAAL), EC 4.3.1.7
   Ethanolamine => Acetaldehyde + Ammonium  (cytosol)
   Genes: WP_015878619.1 and WP_015878620.1

63. Fatty-acid-CoA thioesterase (tetradecanoate) (FACOAE140), EC 3.1.2.2
   H2O + Tetradecanoyl-CoA (n-C14:0CoA) => CoA + H+ + Tetradecanoate (n-C14:0)  (cytosol)

64. Fatty-acid-CoA thioesterase (hexadecanoate) (FACOAE160), EC 3.1.2.22
   H2O + Palmitoyl-CoA (n-C16:0CoA) => CoA + H+ + Hexadecanoate (n-C16:0)  (cytosol)

65. Fatty-acid-CoA thioesterase (octadecenoate) (FACOAE181)
   H2O + Octadecenoyl-CoA (n-C18:1CoA) => CoA + H+ + Octadecenoate (n-C18:1)  (cytosol)

66. Fatty-acid-CoA ligase (decanoate transport via vectoral Co-A coupling) (FACOAL100t2pp)
   ATP [cytosol] + CoA [cytosol] + Decanoate (n-C10:0) [periplasm] + H+ [periplasm] => AMP [cytosol] + Decanoyl-CoA (n-C10:0CoA) [cytosol] + H+ [cytosol] + Diphosphate [cytosol]

67. Fatty-acid-CoA thioesterase (decanoate) (FACOAE100), EC 3.1.2.2
   Decanoyl-CoA (n-C10:0CoA) + H2O => CoA + Decanoate (n-C10:0) + H+  (cytosol)

68. Fatty-acid-CoA ligase (tetradecenoate transport via vectoral Co-A coupling) (FACOAL141t2pp)
   ATP [cytosol] + CoA [cytosol] + H+ [periplasm] + Tetradecenoate (n-C14:1) [periplasm] => AMP [cytosol] + H+ [cytosol] + Diphosphate [cytosol] + Tetradecenoyl-CoA (n-C14:1CoA) [cytosol]

69. Fatty-acid-CoA thioesterase (tetradecenoate) (FACOAE141)
   H2O + Tetradecenoyl-CoA (n-C14:1CoA) => CoA + H+ + Tetradecenoate (n-C14:1)  (cytosol)

70. Fatty-acid-CoA ligase (hexadecenoate transport via vectoral Co-A coupling) (FACOAL161t2pp)
   ATP [cytosol] + CoA [cytosol] + H+ [periplasm] + Hexadecenoate (n-C16:1) [periplasm] => AMP [cytosol] + H+ [cytosol] + Hexadecenoyl-CoA (n-C16:1CoA) [cytosol] + Diphosphate [cytosol]

71. Fatty-acid-CoA thioesterase (hexadecenoate) (FACOAE161)
   H2O + Hexadecenoyl-CoA (n-C16:1CoA) => CoA + H+ + Hexadecenoate (n-C16:1)  (cytosol)

72. Fatty-acid-CoA ligase (octanoate transport via vectoral Co-A coupling) (FACOAL80t2pp)
   ATP [cytosol] + CoA [cytosol] + H+ [periplasm] + Octanoate (n-C8:0) [periplasm] => AMP [cytosol] + H+ [cytosol] + Octanoyl-CoA (n-C8:0CoA) [cytosol] + Diphosphate [cytosol]

73. Fatty-acid-CoA thioesterase (octanoate) (FACOAE80)
   H2O + Octanoyl-CoA (n-C8:0CoA) => CoA + H+ + Octanoate (n-C8:0)  (cytosol)

74. Glucosamine-1-phosphate N-acetyltransferase (G1PACT), EC 2.3.1.157
   Acetyl-CoA + D-Glucosamine 1-phosphate => N-Acetyl-D-glucosamine 1-phosphate + CoA + H+  (cytosol)
   Genes: WP_012728529.1 or WP_015879430.1

75. UDP-N-acetylglucosamine diphosphorylase (UAGDP), EC 2.7.7.23
   N-Acetyl-D-glucosamine 1-phosphate + H+ + UTP => Diphosphate + UDP-N-acetyl-D-glucosamine  (cytosol)
   Genes: WP_012728529.1 or WP_015879430.1

76. UDP-N-acetylglucosamine 1-carboxyvinyltransferase (UAGCVT), EC 2.5.1.7
   Phosphoenolpyruvate + UDP-N-acetyl-D-glucosamine => Phosphate + UDP-N-acetyl-3-O-(1-carboxyvinyl)-D-glucosamine  (cytosol)
   Genes: WP_015879964.1

77. UDP-N-acetylenolpyruvoylglucosamine reductase (UAPGR), EC 1.3.1.98
   H+ + NADPH + UDP-N-acetyl-3-O-(1-carboxyvinyl)-D-glucosamine => NADP+ + UDP-N-acetylmuramate  (cytosol)
   Genes: WP_015879835.1

78. UDP-N-acetylmuramoyl-L-alanine synthetase (UAMAS), EC 6.3.2.8
   L-Alanine + ATP + UDP-N-acetylmuramate => ADP + H+ + Phosphate + UDP-N-acetylmuramoyl-L-alanine  (cytosol)
   Genes: WP_012728754.1

79. UDP-N-acetylmuramoyl-L-alanyl-D-glutamate synthetase (UAMAGS), EC 6.3.2.9
   ATP + D-Glutamate + UDP-N-acetylmuramoyl-L-alanine => ADP + H+ + Phosphate + UDP-N-acetylmuramoyl-L-alanyl-D-glutamate  (cytosol)
   Genes: WP_012728751.1

80. UDP-N-acetylmuramoyl-L-alanyl-D-glutamyl-meso-2,6-diaminopimelate synthetase (UAAGDS), EC 6.3.2.13
   Meso-2,6-Diaminoheptanedioate + ATP + UDP-N-acetylmuramoyl-L-alanyl-D-glutamate => ADP + H+ + Phosphate + UDP-N-acetylmuramoyl-L-alanyl-D-gamma-glutamyl-meso-2,6-diaminopimelate  (cytosol)
   Genes: WP_041609451.1

81. Glucose-1-phosphate thymidylyltransferase (G1PTT), EC 2.7.7.24
   DTTP + D-Glucose 1-phosphate + H+ => DTDPglucose + Diphosphate  (cytosol)
   Genes: WP_015879108.1 or WP_015879430.1

82. DTDPglucose 4,6-dehydratase (TDPGDH), EC 4.2.1.46
   DTDPglucose => DTDP-4-dehydro-6-deoxy-D-glucose + H2O  (cytosol)
   Genes: WP_015879106.1

83. DTDP-4-dehydrorhamnose 3,5-epimerase (TDPDRE), EC 5.1.3.13
   DTDP-4-dehydro-6-deoxy-D-glucose => DTDP-4-dehydro-6-deoxy-L-mannose  (cytosol)
   Genes: WP_015879107.1

84. DTDP-4-dehydrorhamnose reductase (TDPDRR), EC 1.1.1.133
   DTDP-4-dehydro-6-deoxy-L-mannose + H+ + NADPH => DTDP-L-rhamnose + NADP+  (cytosol)
   Genes: WP_015879109.1 or WP_015879898.1

85. UTP-glucose-1-phosphate uridylyltransferase (irreversible) (GALUi), EC 2.7.7.9
   D-Glucose 1-phosphate + H+ + UTP => Diphosphate + UDPglucose  (cytosol)
   Genes: WP_012729161.1

86. UDPglucose 6-dehydrogenase (UDPGD), EC 1.1.1.22
   H2O + 2 NAD+ + UDPglucose => 3 H+ + 2 NADH + UDP-D-glucuronate  (cytosol)
   Genes: WP_015878494.1 or WP_015879884.1

87. Glutamine-fructose-6-phosphate transaminase (GF6PTA), EC 2.6.1.16
   D-Fructose 6-phosphate + L-Glutamine => D-Glucosamine 6-phosphate + L-Glutamate  (cytosol)
   Genes: WP_012728531.1

88. Phosphoglucosamine mutase (PGAMT), EC 5.4.2.10
   D-Glucosamine 1-phosphate <=> D-Glucosamine 6-phosphate  (cytosol)
   Genes: WP_012729089.1 or WP_015879316.1

89. Glutamate racemase (GLUR), EC 5.1.1.3
   D-Glutamate <=> L-Glutamate  (cytosol)
   Genes: WP_015880009.1

90. Mannose-1-phosphate guanylyltransferase (GDP) (MAN1PT2), EC 2.7.7.22
   GDP + H+ + D-Mannose 1-phosphate => GDP-D-mannose + Phosphate  (cytosol)
   Genes: WP_015878501.1 or WP_015879117.1

91. GDP-mannose mannosyl hydrolase (GDPMNH)
   GDP-D-mannose + H2O => GDP + H+ + D-Mannose  (cytosol)
   Genes: WP_015879118.1

92. Myo-inositol 1-phosphatase (MI1PP), EC 3.1.3.25
   H2O + 1D-myo-Inositol 1-phosphate => Myo-Inositol + Phosphate  (cytosol)
   Genes: WP_015879143.1

93. Phosphlipase A (phosphatidylethanolamine) (PLIPA2)
   H2O + 0.02 Phosphatidylethanolamine (ecoli) => H+ + 0.36 Hexadecanoate (n-C16:0) + 0.07 Hexadecenoate (n-C16:1) + 0.5 Octadecenoate (n-C18:1) + 0.02 Tetradecanoate (n-C14:0) + 0.05 Tetradecenoate (n-C14:1) + 0.02 Acyl-glycerophosphoethanolamine (E.coli)  (cytosol)

94. Lysophospholipase L (acyl-glycerophosphoethanolamine) (LPLIPA2)
   H2O + 0.02 Acyl-glycerophosphoethanolamine (E.coli) => Sn-Glycero-3-phosphoethanolamine + H+ + 0.36 Hexadecanoate (n-C16:0) + 0.07 Hexadecenoate (n-C16:1) + 0.5 Octadecenoate (n-C18:1) + 0.02 Tetradecanoate (n-C14:0) + 0.05 Tetradecenoate (n-C14:1)  (cytosol)

95. Undecaprenyl-diphosphatase (UDCPDP)
   H2O + Undecaprenyl diphosphate => H+ + Phosphate + Undecaprenyl phosphate  (cytosol)
   Genes: WP_012728556.1

96. Undecaprenyl-diphosphatase (periplasm) (UDCPDPex)
   H2O + Undecaprenyl diphosphate => H+ + Phosphate + Undecaprenyl phosphate  (extracellular space)
   Genes: WP_012728556.1

Genes: WP_015879167.1, WP_041609489.1, WP_015879259.1, WP_015879517.1, WP_015878655.1, WP_015879070.1, WP_015879257.1, WP_015879018.1, WP_015880208.1, WP_012728461.1, WP_015878619.1, WP_015878620.1, WP_012728529.1, WP_015879430.1, WP_015879108.1, WP_012729161.1, WP_015879118.1, WP_012728531.1, WP_015880009.1, WP_015878501.1, WP_015879117.1, WP_015879143.1, WP_012728750.1, WP_012729089.1, WP_015879316.1, WP_015879107.1, WP_015879109.1, WP_015879898.1, WP_015879106.1, WP_041609451.1, WP_015879964.1, WP_012728753.1, WP_012728751.1, WP_012728754.1, WP_015879835.1, WP_012728556.1, WP_015878494.1, WP_015879884.1, WP_012728749.1